Methionine Metabolism in Sporomusa malonica DSM 5090
Subsystem of EMBL GEMs Sporomusa malonica DSM 5090, a genome-scale metabolic model of Sporomusa malonica DSM 5090. It holds 19 reactions and 21 genes.
The model file names no subsystems; reactions are grouped by the subsystem or pathway that their identifiers have in BiGG, VMH, KEGG or MetaCyc, so a group may be only a fragment of its pathway.

1. Homoserine O trans acetylase (HSERTA), EC 2.3.1.31
   Acetyl-CoA + L-Homoserine <-> Coenzyme A + O Acetyl L homoserine  (cytosol)
   Genes: WP_084573722.1 or WP_084573723.1 or WP_084577580.1

2. O acetylhomoserine  thiol  lyase (AHSERL2), EC 2.5.1.49
   Hydrogen sulfide + O Acetyl L homoserine -> Acetate + H+ + L-Homocysteine  (cytosol)
   Genes: WP_084573723.1 or WP_084575079.1 or WP_084575976.1

3. Adenosylhomocysteinase (AHCi), EC 3.3.1.1
   S-Adenosyl-L-homocysteine + H2O <-> Adenosine + L-Homocysteine  (cytosol)
   Genes: WP_084574970.1

4. Methionine synthase (METS), EC 2.1.1.13
   5-Methyltetrahydrofolate + L-Homocysteine -> H+ + L-Methionine + 5,6,7,8-Tetrahydrofolate  (cytosol)
   Genes: WP_084574936.1 or WP_084574937.1 or WP_084576675.1 or WP_084576677.1 or WP_084578083.1 or WP_084578290.1

5. Methionine adenosyltransferase (METAT), EC 2.5.1.6
   ATP + H2O + L-Methionine -> S-Adenosyl-L-methionine + Phosphate + Diphosphate  (cytosol)
   Genes: WP_084575014.1

6. Cytosine 5 methyltransferase (CYTOM), EC 2.1.1.37
   S-Adenosyl-L-methionine + Cytosine <-> S-Adenosyl-L-homocysteine + H+ + 5-Methylcytosine  (cytosol)

7. Methionine g lyase (METGL), EC 4.4.1.11
   H2O + L-Methionine -> 2-Oxobutanoate + Ammonium + Methanethiol  (cytosol)
   Genes: WP_084576541.1

8. Methionine oxidation (spontaneous) (METOX1s)
   Hydrogen peroxide + L-Methionine -> H2O + L-Methionine Sulfoxide  (cytosol)
   Genes: none (spontaneous)

9. L-methionine-S-oxide reductase (METSOXR1), EC 1.8.4.14
   L-Methionine Sulfoxide + Reduced thioredoxin -> H2O + L-Methionine + Oxidized thioredoxin  (cytosol)
   Genes: WP_084574537.1 or WP_084577590.1 or (WP_084573764.1 and WP_084574594.1) or (WP_084573764.1 and WP_084577590.1)

10. Methionine oxidation 2 (spontaneous) (METOX2s)
   Hydrogen peroxide + L-Methionine -> H2O + L-methionine-R-sulfoxide  (cytosol)
   Genes: none (spontaneous)

11. L-methionine-R-sulfoxide reductase (METSOXR2), EC 1.8.4.14
   L-methionine-R-sulfoxide + Reduced thioredoxin -> H2O + L-Methionine + Oxidized thioredoxin  (cytosol)
   Genes: WP_084574537.1

12. METS (METS_1), EC 2.1.1.13
   5-Methyltetrahydrofolate + L-Homocysteine -> L-Methionine + 5,6,7,8-Tetrahydrofolate  (cytosol)
   Genes: WP_084574937.1

13. Metb1 (METB1), EC 2.5.1.48
   L-Cysteine + O Acetyl L homoserine -> Acetate + L-Cystathionine + H+  (cytosol)
   Genes: WP_084575976.1

14. Cystathionine g lyase (CYSTGL), EC 4.4.1.1
   L-Cystathionine + H2O -> 2-Oxobutanoate + L-Cysteine + Ammonium  (cytosol)
   Genes: WP_084575976.1

15. O-succinylhomoserine lyase (L-cysteine) (SHSL1), EC 2.5.1.48
   L-Cysteine + O-Succinyl-L-homoserine -> L-Cystathionine + H+ + Succinate  (cytosol)
   Genes: WP_084575976.1

16. Cystathionine b-lyase (CYSTL), EC 4.4.1.8
   L-Cystathionine + H2O -> L-Homocysteine + Ammonium + Pyruvate  (cytosol)
   Genes: WP_084573638.1 or WP_084573641.1 or WP_084575719.1 or WP_084575976.1

17. Homoserine O-succinyltransferase (HSST), EC 2.3.1.46
   L-Homoserine + Succinyl-CoA -> Coenzyme A + O-Succinyl-L-homoserine  (cytosol)
   Genes: WP_084577580.1

18. O-succinylhomoserine lyase (H2S) (SHSL2r), EC 2.5.1.48
   Hydrogen sulfide + O-Succinyl-L-homoserine -> H+ + L-Homocysteine + Succinate  (cytosol)
   Genes: WP_084573723.1 or WP_084575976.1

19. O succinylhomoserine lyase  elimination   reversible (SHSL4r), EC 4.2.99.9
   H2O + O-Succinyl-L-homoserine -> 2-Oxobutanoate + H+ + Ammonium + Succinate  (cytosol)
   Genes: WP_084575976.1

Genes: WP_084574970.1, WP_084573723.1, WP_084575079.1, WP_084575976.1, WP_084573638.1, WP_084573641.1, WP_084575719.1, WP_084573722.1, WP_084577580.1, WP_084575014.1, WP_084576541.1, WP_084574936.1, WP_084574937.1, WP_084576675.1, WP_084576677.1, WP_084578083.1, WP_084578290.1, WP_084574537.1, WP_084577590.1, WP_084573764.1, WP_084574594.1